Phenylalanine, tyrosine and tryptophan biosynthesis - Curtobacterium sp. BH-2-1-1
KEGG pathway cub00400
Organism: Curtobacterium sp. BH-2-1-1 (Prokaryotes > Bacteria > Actinomycetota > Curtobacterium)
The steps and any description are KEGG's general ones. This genome's genes are matched to them by orthology.
Class: Metabolism > Amino acid metabolism

Shikimate pathway, phosphoenolpyruvate + erythrose-4P => chorismate (module M00022, complete in this genome)
Step 1: Phosphoenolpyruvate + D-Erythrose 4-phosphate => 2-Dehydro-3-deoxy-D-arabino-heptonate 7-phosphate. Phosphoenolpyruvate + D-Erythrose 4-phosphate + H2O <=> 2-Dehydro-3-deoxy-D-arabino-heptonate 7-phosphate + Orthophosphate (R01826, EC 2.5.1.54). Catalysed by 3-deoxy-7-phosphoheptulonate synthase: BJK06_15505.
Step 2: 2-Dehydro-3-deoxy-D-arabino-heptonate 7-phosphate => 3-Dehydroquinate. 2-Dehydro-3-deoxy-D-arabino-heptonate 7-phosphate <=> 3-Dehydroquinate + Orthophosphate (R03083, EC 4.2.3.4). Catalysed by 3-dehydroquinate synthase: BJK06_00400.
Step 3: 3-Dehydroquinate <=> 3-Dehydroshikimate. 3-Dehydroquinate <=> 3-Dehydroshikimate + H2O (R03084, EC 4.2.1.10). Catalysed by 3-dehydroquinate dehydratase II: BJK06_13415.
Step 4: 3-Dehydroshikimate <=> Shikimate. Shikimate + NADP+ <=> 3-Dehydroshikimate + NADPH + H+ (R02413, EC 1.1.1.25). Catalysed by shikimate dehydrogenase: BJK06_08790.
Step 5: Shikimate => Shikimate 3-phosphate. ATP + Shikimate <=> ADP + Shikimate 3-phosphate (R02412, EC 2.7.1.71). Catalysed by shikimate kinase: BJK06_00405.
Step 6: Shikimate 3-phosphate <=> 5-O-(1-Carboxyvinyl)-3-phosphoshikimate. Phosphoenolpyruvate + Shikimate 3-phosphate <=> Orthophosphate + 5-O-(1-Carboxyvinyl)-3-phosphoshikimate (R03460, EC 2.5.1.19). Catalysed by 3-phosphoshikimate 1-carboxyvinyltransferase: BJK06_01140.
Step 7: 5-O-(1-Carboxyvinyl)-3-phosphoshikimate => Chorismate. 5-O-(1-Carboxyvinyl)-3-phosphoshikimate <=> Chorismate + Orthophosphate (R01714, EC 4.2.3.5). Catalysed by chorismate synthase: BJK06_00410.

Tryptophan biosynthesis, chorismate => tryptophan (module M00023, partly present)
Step 1: Chorismate => Anthranilate. Chorismate + Ammonia <=> Anthranilate + Pyruvate + H2O (R00985, EC 4.1.3.27). Catalysed by anthranilate synthase component I: BJK06_00255. Alternatively: Chorismate + L-Glutamine <=> Anthranilate + Pyruvate + L-Glutamate (R00986, EC 4.1.3.27). Catalysed by anthranilate synthase component I: BJK06_00255.
Step 2: Anthranilate <=> N-(5-Phospho-D-ribosyl)anthranilate. N-(5-Phospho-D-ribosyl)anthranilate + Diphosphate <=> Anthranilate + 5-Phospho-alpha-D-ribose 1-diphosphate (R01073, EC 2.4.2.18). Catalysed by anthranilate phosphoribosyltransferase: BJK06_17660.
Step 3: N-(5-Phospho-D-ribosyl)anthranilate <=> 1-(2-Carboxyphenylamino)-1-deoxy-D-ribulose 5-phosphate (R03509, EC 5.3.1.24). Catalysed by phosphoribosylanthranilate isomerase: BJK06_05645; phosphoribosyl isomerase A: BJK06_02020.
Step 4: 1-(2-Carboxyphenylamino)-1-deoxy-D-ribulose 5-phosphate <=> Indoleglycerol phosphate. 1-(2-Carboxyphenylamino)-1-deoxy-D-ribulose 5-phosphate <=> Indoleglycerol phosphate + CO2 + H2O (R03508, EC 4.1.1.48). Catalysed by indole-3-glycerol phosphate synthase: BJK06_00240.
Step 5: Indoleglycerol phosphate <=> L-Tryptophan. L-Serine + Indoleglycerol phosphate <=> L-Tryptophan + D-Glyceraldehyde 3-phosphate + H2O (R02722, EC 4.2.1.20). Catalysed by tryptophan synthase alpha chain: BJK06_00230; tryptophan synthase beta chain: BJK06_00235.

Phenylalanine biosynthesis, chorismate => phenylpyruvate => phenylalanine (module M00024, partly present)
Step 1: Chorismate <=> Prephenate (R01715, EC 5.4.99.5). Catalysed by chorismate mutase: BJK06_05395.
Step 2: Prephenate => Phenylpyruvate. Prephenate <=> Phenylpyruvate + H2O + CO2 (R01373, EC 4.2.1.51). Catalysed by prephenate dehydratase: BJK06_12190.
Step 3: Phenylpyruvate <=> L-Phenylalanine. L-Phenylalanine + 2-Oxoglutarate <=> Phenylpyruvate + L-Glutamate (R00694, EC 2.6.1.1, 2.6.1.9). Catalysed by aspartate aminotransferase: BJK06_13830, BJK06_15780; histidinol-phosphate aminotransferase: BJK06_02035, BJK06_06260.

Tyrosine biosynthesis, chorismate => HPP => tyrosine (module M00025, partly present)
Step 1: Chorismate <=> Prephenate. Reaction R01715 (BJK06_05395), as in step 1 of module M00024.
Step 2: Prephenate <=> 3-(4-Hydroxyphenyl)pyruvate. Prephenate + NAD+ <=> 3-(4-Hydroxyphenyl)pyruvate + CO2 + NADH + H+ (R01728, EC 1.3.1.12). Catalysed by prephenate dehydrogenase: BJK06_01990.
Step 3: 3-(4-Hydroxyphenyl)pyruvate <=> L-Tyrosine. L-Tyrosine + 2-Oxoglutarate <=> 3-(4-Hydroxyphenyl)pyruvate + L-Glutamate (R00734, EC 2.6.1.1, 2.6.1.9). Catalysed by aspartate aminotransferase: BJK06_13830, BJK06_15780; histidinol-phosphate aminotransferase: BJK06_02035, BJK06_06260.

Further reactions
L-Arogenate => L-Phenylalanine. L-Arogenate <=> L-Phenylalanine + H2O + CO2 (R00691, EC 4.2.1.51). Catalysed by prephenate dehydratase: BJK06_12190.
Indoleglycerol phosphate <=> Indole. Indoleglycerol phosphate <=> Indole + D-Glyceraldehyde 3-phosphate (R02340, EC 4.2.1.20). Catalysed by tryptophan synthase alpha chain: BJK06_00230; tryptophan synthase beta chain: BJK06_00235.
Indole => L-Tryptophan. L-Serine + Indole <=> L-Tryptophan + H2O (R00674, EC 4.2.1.20). Catalysed by tryptophan synthase alpha chain: BJK06_00230; tryptophan synthase beta chain: BJK06_00235.

Modules complete in this genome
Shikimate pathway, phosphoenolpyruvate + erythrose-4P => chorismate (M00022)
